triacylglycerol degradation

Organism: Elaeis guineensis
Source: OilpalmCyc enzyme list, placed on PMN pathways by enzyme name (computationally predicted pathway/genome database)

Reactions in order:
1. a triacyl-sn-glycerol + H2O => a 1,2-diacyl-sn-glycerol + a fatty acid + H+ (EC 3.1.1.34, 3.1.1.3; TRIACYLGLYCEROL-LIPASE-RXN)
   enzyme: TGL1, encoded by p5.00_sc03770_p0001, p5.00_sc00109_p0022, p5.00_sc00109_p0028, p5.00_sc00109_p0029, p5.00_sc00109_p0038, p5.00_sc00048_p0086, p5.00_sc00049_p0157, p5.00_sc00050_p0173, p5.00_sc00054_p0005, p5.00_sc16303_p0001, p5.00_sc00136_p0010, p5.00_sc00057_p0050, p5.00_sc00007_p0248, p5.00_sc00008_p0134, p5.00_sc00062_p0031, p5.00_sc00064_p0011, p5.00_sc00064_p0012, p5.00_sc00064_p0013, p5.00_sc00064_p0014, p5.00_sc00064_p0015, p5.00_sc00064_p0016, p5.00_sc00173_p0031, p5.00_sc00068_p0002, p5.00_sc00013_p0032, p5.00_sc00183_p0001, p5.00_sc00014_p0088, p5.00_sc00014_p0089, p5.00_sc00014_p0135, p5.00_sc00014_p0137, p5.00_sc00014_p0138, p5.00_sc00014_p0139, p5.00_sc00016_p0054, p5.00_sc00075_p0088, p5.00_sc00075_p0089, p5.00_sc00078_p0027, p5.00_sc00078_p0028, p5.00_sc00001_p0112, p5.00_sc00231_p0014, p5.00_sc00234_p0008, p5.00_sc00234_p0009, p5.00_sc00234_p0010, p5.00_sc00001_p0540, p5.00_sc00086_p0021, p5.00_sc00022_p0095, p5.00_sc00023_p0144, p5.00_sc00001_p0844, p5.00_sc00002_p0022, p5.00_sc00002_p0023, p5.00_sc00002_p0024, p5.00_sc00027_p0072, p5.00_sc00368_p0001, p5.00_sc00368_p0010, p5.00_sc00003_p0247, p5.00_sc00031_p0054, p5.00_sc00031_p0138, p5.00_sc00396_p0007, p5.00_sc00032_p0022, p5.00_sc00032_p0029, p5.00_sc00003_p0424, p5.00_sc00032_p0085, p5.00_sc00035_p0119, p5.00_sc00036_p0005, p5.00_sc00004_p0368, p5.00_sc00005_p0041, p5.00_sc00519_p0009, p5.00_sc00005_p0051, p5.00_sc00037_p0019, p5.00_sc00535_p0003, p5.00_sc00034_p0161, p5.00_sc00037_p0096, p5.00_sc00037_p0097, p5.00_sc00037_p0102, p5.00_sc00841_p0001, p5.00_sc00038_p0054, p5.00_sc00006_p0062, p5.00_sc00006_p0063, p5.00_sc00039_p0116, p5.00_sc01111_p0003, p5.00_sc00040_p0034, p5.00_sc00006_p0233, p5.00_sc00101_p0052
   enzyme: TriacylGlycerol Lipase, encoded by p5.00_sc00014_p0136
2. a 1,2-diacyl-sn-glycerol + H2O => a 2-acylglycerol + a fatty acid + H+ (EC 3.1.1.116, 3.1.1.79, 3.1.1.34; RXN-1602)
   no enzyme is linked to this step in the database
3. a 2-acylglycerol + H2O => glycerol + a fatty acid + H+ (EC 3.1.1.23, 3.1.1.79; RXN-7952)
   enzyme: 2-monoacylglycerol acylhydrolase, encoded by p5.00_sc00131_p0016, p5.00_sc00135_p0013, p5.00_sc00059_p0050, p5.00_sc00164_p0020, p5.00_sc00001_p0153, p5.00_sc00260_p0007

Genes (88): p5.00_sc03770_p0001, p5.00_sc00109_p0022, p5.00_sc00109_p0028, p5.00_sc00109_p0029, p5.00_sc00109_p0038, p5.00_sc00048_p0086, p5.00_sc00049_p0157, p5.00_sc00050_p0173, p5.00_sc00054_p0005, p5.00_sc16303_p0001, p5.00_sc00136_p0010, p5.00_sc00057_p0050, p5.00_sc00007_p0248, p5.00_sc00008_p0134, p5.00_sc00062_p0031, p5.00_sc00064_p0011, p5.00_sc00064_p0012, p5.00_sc00064_p0013, p5.00_sc00064_p0014, p5.00_sc00064_p0015, p5.00_sc00064_p0016, p5.00_sc00173_p0031, p5.00_sc00068_p0002, p5.00_sc00013_p0032, p5.00_sc00183_p0001, p5.00_sc00014_p0088, p5.00_sc00014_p0089, p5.00_sc00014_p0135, p5.00_sc00014_p0136, p5.00_sc00014_p0137, p5.00_sc00014_p0138, p5.00_sc00014_p0139, p5.00_sc00016_p0054, p5.00_sc00075_p0088, p5.00_sc00075_p0089, p5.00_sc00078_p0027, p5.00_sc00078_p0028, p5.00_sc00001_p0112, p5.00_sc00231_p0014, p5.00_sc00234_p0008, p5.00_sc00234_p0009, p5.00_sc00234_p0010, p5.00_sc00001_p0540, p5.00_sc00086_p0021, p5.00_sc00022_p0095, p5.00_sc00023_p0144, p5.00_sc00001_p0844, p5.00_sc00002_p0022, p5.00_sc00002_p0023, p5.00_sc00002_p0024, p5.00_sc00027_p0072, p5.00_sc00368_p0001, p5.00_sc00368_p0010, p5.00_sc00003_p0247, p5.00_sc00031_p0054, p5.00_sc00031_p0138, p5.00_sc00396_p0007, p5.00_sc00032_p0022, p5.00_sc00032_p0029, p5.00_sc00003_p0424, p5.00_sc00032_p0085, p5.00_sc00035_p0119, p5.00_sc00036_p0005, p5.00_sc00004_p0368, p5.00_sc00005_p0041, p5.00_sc00519_p0009, p5.00_sc00005_p0051, p5.00_sc00037_p0019, p5.00_sc00535_p0003, p5.00_sc00034_p0161, p5.00_sc00037_p0096, p5.00_sc00037_p0097, p5.00_sc00037_p0102, p5.00_sc00841_p0001, p5.00_sc00038_p0054, p5.00_sc00006_p0062, p5.00_sc00006_p0063, p5.00_sc00039_p0116, p5.00_sc01111_p0003, p5.00_sc00040_p0034, p5.00_sc00006_p0233, p5.00_sc00101_p0052, p5.00_sc00131_p0016, p5.00_sc00135_p0013, p5.00_sc00059_p0050, p5.00_sc00164_p0020, p5.00_sc00001_p0153, p5.00_sc00260_p0007

Identifier: LIPAS-PWY
Synonyms: triacylglyceride degradation; triacylglycerol hydrolysis; lipolysis
Pathway class: Fatty Acid and Lipid Degradation
Linked pathways: a 1-monoglyceride -> monoacylglycerol metabolism; a triglyceride -> diacylglycerol and triacylglycerol biosynthesis
Evidence in the reference record: computational

Summary (from the reference record of this pathway):
Triacylglycerol (TAG) degradation is critical to many plants for which lipids rather than carbohydrates are the major seed storage reserves. The breakdown of the seed storage lipid provides carbon skeletons and energy that can drive postgerminative plant growth before the plant root system and photosynthetic capacity are fully established. TAG degradation occurs in the seed oil body where TAG is deposited and stored. The liberated free fatty acids are transported to glyoxysomes where they are converted to acetyl-CoAs via the beta oxidation pathway (fatty acid β-oxidation II (peroxisome)). The acetyl-CoAs are eventually converted to carbohydrates via glyoxylate cycle (superpathway of glyoxylate cycle and fatty acid degradation). It is generally thought that the hydrolytic attack of TAG primarily occurs at the sn-1 or sn-3 positions but not the sn-2 position. Sn-2 monoacylglycerols are naturally racemized to sn-1 monoacylglycerols to be completely hydrolyzed by monoacylglycerol lipases (pg255 in). Despite the importance of the pathway for plants, there is still not much known about the plant enzymes and genes of the pathway, especially di- and mono-acylglycerol lipases. To date, only an Arabidopsis triacylglycerol lipase has been biochemically and genetically proven to play a role in the breakdown of seed storage TAG during seed germination.
